CDP-diacylglycerol biosynthesis in Fusarium euwallaceae

Class: Phospholipid metabolism. Proteins placed by automatic annotation (unreviewed entries).

Sub-pathway: CDP-diacylglycerol from sn-glycerol 3-phosphate
Step 3 of 3: phosphatidate cytidylyltransferase (EC 2.7.7.41). Genes: BHE90_013292 (A0A430L981)
  a 1,2-diacyl-sn-glycero-3-phosphate + CTP + H(+) = a CDP-1,2-diacyl-sn-glycerol + diphosphate [RHEA:16229]

Not placed at a step:
Other members. Genes: BHE90_004163 (A0A430M081)
